Organism: Chenopodium quinoa
Source: MapMan bin assignment (PLAZA 5.0)

Genes assigned to this bin (2):
- LOC110689684 (alcohol dehydrogenase class-3)
- LOC110728039 (alcohol dehydrogenase class-3-like)

MapMan bin: Protein modification > S-nitrosylation > S-nitrosoglutathione reductase (GSNOR)
Identifier: 18.7.1
Parent bin: Protein modification > S-nitrosylation
